One subsystem of EMBL GEMs Coxiella burnetii RSA 493, a genome-scale metabolic model of Coxiella burnetii RSA 493: 5 reactions and 1 gene.
The model file names no subsystems; reactions are grouped by the subsystem or pathway that their identifiers have in BiGG, VMH, KEGG or MetaCyc, so a group may be only a fragment of its pathway.

1. Fatty acid  CoA ligase  hexadecanoate, EC 6.2.1.3
   ATP + CoA + Hexadecanoate (n-C16:0) => AMP + Palmitoyl-CoA (n-C16:0CoA) + Diphosphate  (cytosol)
   Genes: CBU_0324

2. Fatty acid  CoA ligase  hexadecenoate
   ATP + CoA + Hexadecenoate (n-C16:1) => AMP + Hexadecenoyl-CoA (n-C16:1CoA) + Diphosphate  (cytosol)
   Genes: CBU_0324

3. Fatty acid  CoA ligase  octadecanoate, EC 6.2.1.3
   ATP + CoA + Octadecanoate (n-C18:0) => AMP + Diphosphate + Stearoyl-CoA (n-C18:0CoA)  (cytosol)
   Genes: CBU_0324

4. Fatty acid  CoA ligase  octadecenoate
   ATP + CoA + Octadecenoate (n-C18:1) => AMP + Octadecenoyl-CoA (n-C18:1CoA) + Diphosphate  (cytosol)
   Genes: CBU_0324

5. Fatty-acid--CoA ligase (octanoate), EC 6.2.1.3
   ATP + CoA + Octanoate (n-C8:0) => AMP + Octanoyl-CoA (n-C8:0CoA) + Diphosphate  (cytosol)
   Genes: CBU_0324

Subsystem: Fatty acid activation